A KEGG organism pathway
Organism: Leisingera caerulea (Prokaryotes > Bacteria > Alphaproteobacteria > Leisingera)
The steps and any description are KEGG's general ones. This genome's genes are matched to them by orthology.

[Reaction sequence 1]
Step 1: Uracil <=> 5,6-Dihydrouracil. 5,6-Dihydrouracil + NAD+ <=> Uracil + NADH + H+ (R00977, EC 1.3.1.1). Catalysed by dihydropyrimidine dehydrogenase (NAD+) subunit PreT: K3721_07130; dihydropyrimidine dehydrogenase (NAD+) subunit PreA: preA (K3721_07135).
Step 2: 5,6-Dihydrouracil <=> 3-Ureidopropionate. 5,6-Dihydrouracil + H2O <=> 3-Ureidopropionate (R02269, EC 3.5.2.2). Catalysed by dihydropyrimidinase: hydA (K3721_07150), hydA (K3721_20550).
Step 3: 3-Ureidopropionate <=> beta-Alanine. 3-Ureidopropionate + H2O <=> beta-Alanine + CO2 + Ammonia (R00905, EC 3.5.1.6). Catalysed by beta-ureidopropionase / N-carbamoyl-L-amino-acid hydrolase: K3721_00190, K3721_07145, K3721_20545.
Step 4: New starting compound: Thymine => (R)-5,6-Dihydrothymine. (R)-5,6-Dihydrothymine + NAD+ <=> Thymine + NADH + H+ (R11026, EC 1.3.1.1). Catalysed by dihydropyrimidine dehydrogenase (NAD+) subunit PreT: K3721_07130; dihydropyrimidine dehydrogenase (NAD+) subunit PreA: preA.
Step 5: (R)-5,6-Dihydrothymine => (R)-3-Ureidoisobutyrate. (R)-5,6-Dihydrothymine + H2O <=> (R)-3-Ureidoisobutyrate (R03055, EC 3.5.2.2). Catalysed by dihydropyrimidinase: hydA.
Step 6: (R)-3-Ureidoisobutyrate => (R)-3-Amino-2-methylpropanoate. (R)-3-Ureidoisobutyrate + H2O <=> (R)-3-Amino-2-methylpropanoate + CO2 + Ammonia (R04666, EC 3.5.1.6). Catalysed by beta-ureidopropionase / N-carbamoyl-L-amino-acid hydrolase: K3721_00190, K3721_07145, K3721_20545.

[Further reactions]
Propenoyl-CoA <=> 3-Hydroxypropionyl-CoA. 3-Hydroxypropionyl-CoA <=> Propenoyl-CoA + H2O (R03045, EC 4.2.1.17). Catalysed by 3-hydroxyacyl-CoA dehydrogenase / enoyl-CoA hydratase / 3-hydroxybutyryl-CoA epimerase: K3721_06675.
3-Oxopropanoate => Acetyl-CoA. 3-Oxopropanoate + CoA + NAD+ <=> Acetyl-CoA + CO2 + NADH + H+ (R00705, EC 1.2.1.18, 1.2.1.27). Catalysed by malonate-semialdehyde dehydrogenase (acetylating) / methylmalonate-semialdehyde dehydrogenase: K3721_08025.
3-Oxopropanoate => Acetyl-CoA. 3-Oxopropanoate + CoA + NADP+ <=> Acetyl-CoA + CO2 + NADPH + H+ (R00706, EC 1.2.1.18). Catalysed by malonate-semialdehyde dehydrogenase (acetylating) / methylmalonate-semialdehyde dehydrogenase: K3721_08025.
3-Oxopropanoate <=> beta-Alanine. L-Alanine + 3-Oxopropanoate <=> Pyruvate + beta-Alanine (R00907, EC 2.6.1.18). Catalysed by beta-alanine--pyruvate transaminase: K3721_20540.
beta-Alanine => Pantothenate. ATP + (R)-Pantoate + beta-Alanine <=> AMP + Diphosphate + Pantothenate (R02473, EC 6.3.2.1). Catalysed by pantoate--beta-alanine ligase: panC (K3721_16735).
3-Aminopropanal => beta-Alanine. 3-Aminopropanal + NAD+ + H2O <=> beta-Alanine + NADH + H+ (R00904, EC 1.2.1.3). Catalysed by aldehyde dehydrogenase (NAD+): K3721_00090, K3721_00135, K3721_09850, K3721_16775, K3721_19895, K3721_20010.
4-Aminobutyraldehyde => 4-Aminobutanoate. 4-Aminobutyraldehyde + NAD+ + H2O <=> 4-Aminobutanoate + NADH + H+ (R02549, EC 1.2.1.3). Catalysed by aldehyde dehydrogenase (NAD+): K3721_00090, K3721_00135, K3721_09850, K3721_16775, K3721_19895, K3721_20010.

This pathway is beta-Alanine metabolism - Leisingera caerulea.
KEGG pathway lcae00410
Class: Metabolism > Metabolism of other amino acids

[Modules complete in this genome]
Pyrimidine degradation, uracil => beta-alanine, thymine => 3-aminoisobutanoate (M00046)
